Organism: Ceratophyllum demersum
Source: MapMan bin assignment (PLAZA 5.0)

Genes assigned to this bin (2):
- CDE02G4676
- CDE06G1757

MapMan bin: RNA processing > mRNA silencing > miRNA pathway > miRNA recruiting factor (AGO1/AGO10)
Identifier: 16.9.2.7
Parent bin: RNA processing > mRNA silencing > miRNA pathway
